Organism: Zea mays CML228
Source: MaizeGDB_E2P2_CML228 E2P2 pathway table (computationally predicted pathway/genome database)

Reaction steps:
1. 2 superoxide + 2 H+ => hydrogen peroxide + dioxygen (EC 1.15.1.1; location: periplasm (sensu Gram-negative Bacteria), cytosol)
   enzyme: superoxide dismutase, encoded by Zm00022ab008870, Zm00022ab016850, Zm00022ab039460, Zm00022ab203830, Zm00022ab275430, Zm00022ab289720, Zm00022ab335810, Zm00022ab352920, Zm00022ab383110, Zm00022ab384780, Zm00022ab399800, Zm00022ab418350, Zm00022ab426840
2. 2 hydrogen peroxide => 2 H2O + dioxygen (EC 1.11.1.6, 1.11.1.21; location: periplasm (sensu Gram-negative Bacteria), cytosol)
   no enzyme is linked to this step in the database
3. hydrogen peroxide + Fe2+ => hydroxyl radical + OH- + Fe3+ (spontaneous)
   follows step 1
4. 2 glutathione + hydrogen peroxide => glutathione disulfide + 2 H2O (EC 1.11.1.9)
   enzyme: glutathione peroxidase, encoded by Zm00022ab016190, Zm00022ab074800, Zm00022ab189000, Zm00022ab399440, Zm00022ab435720
   follows step 1

Genes (18): Zm00022ab008870, Zm00022ab016850, Zm00022ab039460, Zm00022ab203830, Zm00022ab275430, Zm00022ab289720, Zm00022ab335810, Zm00022ab352920, Zm00022ab383110, Zm00022ab384780, Zm00022ab399800, Zm00022ab418350, Zm00022ab426840, Zm00022ab016190, Zm00022ab074800, Zm00022ab189000, Zm00022ab399440, Zm00022ab435720

Pathway name: reactive oxygen species degradation

Identifier: DETOX1-PWY-1
Synonyms: removal of superoxide radicals
Pathway class: Reactive Oxygen Species Degradation
Sub-pathways: superoxide radicals degradation
Evidence in the reference record: computational
